# Peptidoglycan biosynthesis - Marnyiella aurantia
KEGG pathway cbau00550
Organism: Marnyiella aurantia (Prokaryotes > Bacteria > Bacteroidota > Marnyiella)
Projected from a reference pathway through KEGG orthologs, so not all of it need apply to this organism.
Only part of this genome's gene assignments is listed here.
Class: Metabolism > Glycan biosynthesis and metabolism

Reactions:
- UDP-N-acetyl-alpha-D-glucosamine => UDP-N-acetyl-3-(1-carboxyvinyl)-D-glucosamine. Phosphoenolpyruvate + UDP-N-acetyl-alpha-D-glucosamine <=> UDP-N-acetyl-3-(1-carboxyvinyl)-D-glucosamine + Orthophosphate (R00660, EC 2.5.1.7). Catalysed by UDP-N-acetylglucosamine 1-carboxyvinyltransferase: murA (H1R16_04650).
- UDP-N-acetyl-3-(1-carboxyvinyl)-D-glucosamine => UDP-N-acetylmuramate. UDP-N-acetylmuramate + NAD+ <=> UDP-N-acetyl-3-(1-carboxyvinyl)-D-glucosamine + NADH + H+ (R03191, EC 1.3.1.98). Catalysed by UDP-N-acetylmuramate dehydrogenase: murB (H1R16_04905).
- UDP-N-acetylmuramoyl-L-alanine => UDP-N-acetylmuramoyl-L-alanyl-D-glutamate. ATP + UDP-N-acetylmuramoyl-L-alanine + D-Glutamate <=> ADP + Orthophosphate + UDP-N-acetylmuramoyl-L-alanyl-D-glutamate (R02783, EC 6.3.2.9). Catalysed by UDP-N-acetylmuramoylalanine--D-glutamate ligase: murD (H1R16_07145).
- UDP-N-acetylmuramoyl-L-alanyl-gamma-D-glutamyl-L-lysine + D-Alanyl-D-alanine => UDPMurNAc(oyl-L-Ala-D-gamma-Glu-L-Lys-D-Ala-D-Ala). ATP + UDP-N-acetylmuramoyl-L-alanyl-gamma-D-glutamyl-L-lysine + D-Alanyl-D-alanine <=> ADP + Orthophosphate + UDPMurNAc(oyl-L-Ala-D-gamma-Glu-L-Lys-D-Ala-D-Ala) (R04573, EC 6.3.2.10). Catalysed by UDP-N-acetylmuramoyl-tripeptide--D-alanyl-D-alanine ligase: murF (H1R16_10650).
- UDPMurNAc(oyl-L-Ala-D-gamma-Glu-L-Lys-D-Ala-D-Ala) + di-trans,poly-cis-Undecaprenyl phosphate => MurAc(oyl-L-Ala-D-gamma-Glu-L-Lys-D-Ala-D-Ala)-diphospho-undecaprenol. UDPMurNAc(oyl-L-Ala-D-gamma-Glu-L-Lys-D-Ala-D-Ala) + di-trans,poly-cis-Undecaprenyl phosphate <=> UMP + MurAc(oyl-L-Ala-D-gamma-Glu-L-Lys-D-Ala-D-Ala)-diphospho-undecaprenol (R05629, EC 2.7.8.13). Catalysed by phospho-N-acetylmuramoyl-pentapeptide-transferase: H1R16_07150.
- MurAc(oyl-L-Ala-D-gamma-Glu-L-Lys-D-Ala-D-Ala)-diphospho-undecaprenol => Undecaprenyl-diphospho-N-acetylmuramoyl-(N-acetylglucosamine)-L-alanyl-gamma-D-glutamyl-L-lysyl-D-alanyl-D-alanine. MurAc(oyl-L-Ala-D-gamma-Glu-L-Lys-D-Ala-D-Ala)-diphospho-undecaprenol + UDP-N-acetyl-alpha-D-glucosamine <=> Undecaprenyl-diphospho-N-acetylmuramoyl-(N-acetylglucosamine)-L-alanyl-gamma-D-glutamyl-L-lysyl-D-alanyl-D-alanine + UDP (R05662, EC 2.4.1.227). Catalysed by UDP-N-acetylglucosamine--N-acetylmuramyl-(pentapeptide) pyrophosphoryl-undecaprenol N-acetylglucosamine transferase: murG (H1R16_07135).
- UDP-N-acetylmuramoyl-L-alanyl-D-glutamate => UDP-N-acetylmuramoyl-L-alanyl-gamma-D-glutamyl-meso-2,6-diaminopimelate. ATP + UDP-N-acetylmuramoyl-L-alanyl-D-glutamate + meso-2,6-Diaminoheptanedioate <=> ADP + Orthophosphate + UDP-N-acetylmuramoyl-L-alanyl-gamma-D-glutamyl-meso-2,6-diaminopimelate (R02788, EC 6.3.2.13). Catalysed by UDP-N-acetylmuramoyl-L-alanyl-D-glutamate--2,6-diaminopimelate ligase: H1R16_07155.
- UDP-N-acetylmuramoyl-L-alanyl-gamma-D-glutamyl-meso-2,6-diaminopimelate + D-Alanyl-D-alanine => UDP-N-acetylmuramoyl-L-alanyl-D-glutamyl-6-carboxy-L-lysyl-D-alanyl-D-alanine. ATP + UDP-N-acetylmuramoyl-L-alanyl-gamma-D-glutamyl-meso-2,6-diaminopimelate + D-Alanyl-D-alanine <=> ADP + Orthophosphate + UDP-N-acetylmuramoyl-L-alanyl-D-glutamyl-6-carboxy-L-lysyl-D-alanyl-D-alanine (R04617, EC 6.3.2.10). Catalysed by UDP-N-acetylmuramoyl-tripeptide--D-alanyl-D-alanine ligase: murF.
- UDP-N-acetylmuramoyl-L-alanyl-D-glutamyl-6-carboxy-L-lysyl-D-alanyl-D-alanine + di-trans,poly-cis-Undecaprenyl phosphate => Undecaprenyl-diphospho-N-acetylmuramoyl-L-alanyl-D-glutamyl-meso-2,6-diaminopimeloyl-D-alanyl-D-alanine. UDP-N-acetylmuramoyl-L-alanyl-D-glutamyl-6-carboxy-L-lysyl-D-alanyl-D-alanine + di-trans,poly-cis-Undecaprenyl phosphate <=> UMP + Undecaprenyl-diphospho-N-acetylmuramoyl-L-alanyl-D-glutamyl-meso-2,6-diaminopimeloyl-D-alanyl-D-alanine (R05630, EC 2.7.8.13). Catalysed by phospho-N-acetylmuramoyl-pentapeptide-transferase: H1R16_07150.
- Undecaprenyl-diphospho-N-acetylmuramoyl-L-alanyl-D-glutamyl-meso-2,6-diaminopimeloyl-D-alanyl-D-alanine => Undecaprenyl-diphospho-N-acetylmuramoyl-(N-acetylglucosamine)-L-alanyl-D-glutamyl-meso-2,6-diaminopimeloyl-D-alanyl-D-alanine. Undecaprenyl-diphospho-N-acetylmuramoyl-L-alanyl-D-glutamyl-meso-2,6-diaminopimeloyl-D-alanyl-D-alanine + UDP-N-acetyl-alpha-D-glucosamine <=> Undecaprenyl-diphospho-N-acetylmuramoyl-(N-acetylglucosamine)-L-alanyl-D-glutamyl-meso-2,6-diaminopimeloyl-D-alanyl-D-alanine + UDP (R05032, EC 2.4.1.227). Catalysed by UDP-N-acetylglucosamine--N-acetylmuramyl-(pentapeptide) pyrophosphoryl-undecaprenol N-acetylglucosamine transferase: murG.
- UDP-N-acetyl-3-(1-carboxyvinyl)-D-glucosamine => UDP-N-acetylmuramate. UDP-N-acetylmuramate + NADP+ <=> UDP-N-acetyl-3-(1-carboxyvinyl)-D-glucosamine + NADPH + H+ (R03192, EC 1.3.1.98). Catalysed by UDP-N-acetylmuramate dehydrogenase: murB.
- trans,trans-Farnesyl diphosphate => di-trans,poly-cis-Undecaprenyl diphosphate. trans,trans-Farnesyl diphosphate + 8 Isopentenyl diphosphate <=> di-trans,poly-cis-Undecaprenyl diphosphate + 8 Diphosphate (R06447, EC 2.5.1.31). Catalysed by undecaprenyl diphosphate synthase: uppS (H1R16_06585).

Other genes on the map:
- H1R16_07160: peptidoglycan glycosyltransferase [K03587; EC 3.4.16.4]
- mtgA (H1R16_00750): peptidoglycan glycosyltransferase [K03814; EC 2.4.99.28]
- H1R16_08035: peptidoglycan glycosyltransferase [K05515; EC 3.4.16.4]
- rodA (H1R16_08030): peptidoglycan glycosyltransferase [K05837; EC 2.4.99.28]
- dacB (H1R16_11610): serine-type D-Ala-D-Ala carboxypeptidase/endopeptidase (penicillin-binding protein 4) [K07259; EC 3.4.16.4, 3.4.21.-]
- dacB (H1R16_11900): serine-type D-Ala-D-Ala carboxypeptidase/endopeptidase (penicillin-binding protein 4) [K07259; EC 3.4.16.4, 3.4.21.-]
